Organism: Quercus lobata
Source: MapMan bin assignment (PLAZA 5.0)

Genes assigned to this bin (1):
- BGAL10 (beta-galactosidase 10)

MapMan bin: Cell wall organisation > hemicellulose > xyloglucan > modification and degradation > 1,2-beta-galactosidase
Identifier: 21.2.1.2.4
Parent bin: Cell wall organisation > hemicellulose > xyloglucan > modification and degradation
